URB1: predicted functional interactions
Reactome functional interaction network. Organism: Homo sapiens.

- URB1 has a predicted functional interaction (classifier score) with RBM34 (0.89).